# Selenocompound metabolism - Candidatus Fermentithermobacillus carboniphilus
KEGG pathway fcz00450
Organism: Candidatus Fermentithermobacillus carboniphilus (Prokaryotes > Bacteria > other Bacillota > Fermentithermobacillus)
Projected from a reference pathway through KEGG orthologs, so not all of it need apply to this organism.
Only part of this genome's gene assignments is listed here.
Class: Metabolism > Metabolism of other amino acids

[Reactions]
* L-Selenocysteine => L-Selenocystathionine. O-Phosphorylhomoserine + L-Selenocysteine <=> L-Selenocystathionine + Orthophosphate (R04944, EC 2.5.1.48). Catalysed by cystathionine gamma-synthase: IMF26_09530.
* L-Selenomethionine => Selenomethionyl-tRNA(Met). ATP + L-Selenomethionine + tRNA(Met) <=> AMP + Diphosphate + Selenomethionyl-tRNA(Met) (R04773, EC 6.1.1.10). Catalysed by methionyl-tRNA synthetase: metG (IMF26_06820).
* L-Selenocysteine => L-Selenocystathionine. O-Succinyl-L-homoserine + L-Selenocysteine <=> L-Selenocystathionine + Succinate (R04946, EC 2.5.1.48). Catalysed by cystathionine gamma-synthase: IMF26_09530.
* Selenite => Hydrogen selenide. Hydrogen selenide + 3 NADP+ + 3 H2O <=> Selenite + 3 NADPH + 5 H+ (R03596, EC 1.8.1.9). Catalysed by thioredoxin reductase (NADPH): trxB (IMF26_06445).
* Methylselenic acid => Methaneselenol. 2 NADPH + 2 H+ + Methylselenic acid <=> 2 NADP+ + 2 H2O + Methaneselenol (R09372, EC 1.8.1.9). Catalysed by thioredoxin reductase (NADPH): trxB.
